Pathway: Aminoacyl-tRNA biosynthesis - Alloscardovia omnicolens AN1009
KEGG pathway aom00970
Organism: Alloscardovia omnicolens AN1009
The steps and any description are KEGG's general ones. This genome's genes are matched to them by orthology.
Only part of this genome's gene assignments is listed here.
Class: Genetic Information Processing > Translation

Reactions
- L-Asparaginyl-tRNA(Asn) => L-Aspartyl-tRNA(Asn). L-Asparaginyl-tRNA(Asn) + L-Glutamate + Orthophosphate + ADP <=> L-Aspartyl-tRNA(Asn) + L-Glutamine + ATP + H2O (R04212, EC 6.3.5.6). Catalysed by aspartyl-tRNA(Asn)/glutamyl-tRNA(Gln) amidotransferase subunit B: gatB (ABXS68_02205).
- Glutaminyl-tRNA => L-Glutamyl-tRNA(Gln). Glutaminyl-tRNA + L-Glutamate + Orthophosphate + ADP <=> L-Glutamyl-tRNA(Gln) + L-Glutamine + ATP + H2O (R03905, EC 6.3.5.7). Catalysed by aspartyl-tRNA(Asn)/glutamyl-tRNA(Gln) amidotransferase subunit B: gatB.
- L-Glutamate => L-Glutamyl-tRNA(Glu). tRNA(Glu) + L-Glutamate + ATP <=> L-Glutamyl-tRNA(Glu) + Diphosphate + AMP (R05578, EC 6.1.1.17). Catalysed by glutamyl-tRNA synthetase: gltX (ABXS68_01420).
